Organism: Zea mays Oh43
Source: MaizeGDB_E2P2_Oh43 E2P2 pathway table (computationally predicted pathway/genome database)

Reaction steps:
1. glycine + a [glycine-cleavage complex H protein] N6-[(R)-lipoyl]-L-lysine + H+ <=> a [glycine-cleavage complex H protein] N6-aminomethyldihydrolipoyl-L-lysine + CO2 (EC 1.4.4.2)
   enzyme: glycine dehydrogenase (aminomethyl-transferring), encoded by Zm00039ab265420, Zm00039ab265430, Zm00039ab415530
   follows step 3
2. a [glycine-cleavage complex H protein] N6-aminomethyldihydrolipoyl-L-lysine + a tetrahydrofolate <=> a [glycine-cleavage complex H protein] N6-dihydrolipoyl-L-lysine + a 5,10-methylenetetrahydrofolate + ammonium (EC 2.1.2.10)
   enzyme: aminomethyltransferase, encoded by Zm00039ab070350
3. a [glycine-cleavage complex H protein] N6-dihydrolipoyl-L-lysine + NAD+ <=> a [glycine-cleavage complex H protein] N6-[(R)-lipoyl]-L-lysine + NADH + H+ (EC 1.8.1.4)
   enzyme: dihydrolipoyl dehydrogenase, encoded by Zm00039ab132390, Zm00039ab347930, Zm00039ab348290, Zm00039ab352970

Genes (8): Zm00039ab265420, Zm00039ab265430, Zm00039ab415530, Zm00039ab070350, Zm00039ab132390, Zm00039ab347930, Zm00039ab348290, Zm00039ab352970

This is the pathway glycine cleavage

Identifier: GLYCLEAV-PWY
Synonyms: glycine cleavage system; glycine decarboxylase complex; gcv system; glycine cleavage complex
Pathway class: Glycine Degradation
Evidence in the reference record: experimental

Summary (from the reference record of this pathway):
General Background 2-oxo acid dehydrogenase complexes convert 2-oxo acids to the corresponding acyl-CoA derivatives and produce NADH and CO2 in an irreversible reaction. Five members of this family are known at present, including the pyruvate dehydrogenase complex (PDHC), the 2-oxoglutarate dehydrogenase complex (OGDHC), the branched-chain α-keto acid dehydrogenase complex (BCDHC), the glycine cleavage complex (GDHC - this pathway), and the acetoin dehydrogenase complex (ADHC). They all function at strategic points in (usually aerobic) catabolic pathways and are subject to stringent control [PMID 9655933]. With the exception of GDHC, the 2-oxo acid dehydrogenase complexes share a common structure. They consist of three main components, namely a 2-oxo acid dehydrogenase (E1), a dihydrolipoamide acyltransferase (E2), and dihydrolipoamide dehydrogenase (E3). In Gram-positive bacteria and mitochondria, the E1 component is a heterodimer composed of two subunits, while in Gram-negative bacteria it is made of a single type of subunit. In all cases described so far, many copies of each subunit assemble to form the full complex. For example, the Escherichia coli K-12 pyruvate dehydrogenase comprises 24, 24, and 12 units of the E1, E2, and E3 components, respectively. The core of the complex is made of either 24 (Gram-negative bacteria) or 60 (mitochondria) E2 units, which contain the lipoyl active site in the form of lipoyllysine, as well as binding sites for the other two subunits. E1, which contains a thiamine diphosphate cofactor, catalyzes the binding of the 2-oxo acid to the lipoyl group of E2, which then transfers an acyl group (the nature of the acyl group depends on the particular enzyme) to coenzyme A, forming an acyl-CoA. During this transfer, the lipoyl group is reduced to dihydrolipoyl. E3 then transfers the protons to NAD, forming NADH and restoring the dihydrolipoyllysine group back to lipoyllysine. Cryoelectron microscopy of PDHC from Geobacillus stearothermophilus [PMID 12411477] and ox kidney [PMID 11752427] has revealed that the E2 inner core is surrounded by an outer shell of E1 and E3 components, with the lipoyl domains confined to the annular space between them where they must make successive journeys between the three types of active sites (E1-E3), which are physically far apart [PMID 12795594]. About This Pathway In eukaryotes the mitochondrial glycine cleavage complex (glycine decarboxylase complex) is a loosely-associated multienzyme complex that catalyzes the oxidative cleavage of glycine to carbon dioxide, ammonia, and a methylene group, in a multistep reaction (in [PMID 15791207]). The methylene group, carried by 5,10-methylenetetrahydropteroyl mono-L-glutamate, enters cellular one-carbon metabolism. In mammals, it is the primary pathway for glycine catabolism [PMID 6402507]. The glycine cleavage complex is composed of four different proteins: the P-protein (EC 1.4.4.2, glycine dehydrogenase (aminomethyl-transferring)); the T-protein (EC 2.1.2.10, aminomethyltransferase); the L-protein (EC 1.8.1.4, dihydrolipoyl dehydrogenase); and the H-protein (lipoyl-carrier protein, a non-enzyme that contains a lipoyl group that interacts successively with the three other components of the complex during the enzymatic reactions. The L-protein (also known as the E3 component) also participates in the pyruvate decarboxylation to acetyl CoA, the 2-oxoglutarate decarboxylation to succinyl-CoA, and the 2-oxoisovalerate decarboxylation to isobutanoyl-CoA multienzyme systems. In plants, this complex is known as the glycine decarboxylase complex and functions in photorespiration. Its components from the mitochondria of Pisum sativum (pea) leaf have been extensively studied [PMID 3080433] and reviewed in [PMID 11286922]. In vertebrates, the components of the glycine cleavage complex from Gallus gallus (chicken) have been well studied [PMID 1993704, 1526969, 1993703]. The glycine cleavage complex is also present in bacteria as shown here for the Escherichia coli glycine cleavage system [PMID 11495998]. In addition, components of the glycine cleavage complex have been characterized in archaea including the T-protein from Pyrococcus horikoshii [PMID 15272174] and the L-protein from halophilic archaebacteria [PMID 6426463, 8655478] (although the role of the L-protein in glycine metabolism in halophiles is unclear [PMID 8655478]). In yeast, studies have been done on the regulation of genes encoding components of the glycine cleavage complex [PMID 12702322]. In humans, non-ketotic hyperglycinemia results from deficiency-causing mutations in the genes encoding P-protein, or T-protein. This autosomal recessively inherited disorder results in accumulation of large amounts of glycine in body fluids such as plasma and cerebrospinal fluid, causing severe neurological symptoms [PMID 16450403] and in [PMID 16051266]. Mutations in gene DLD that encodes L-protein can result in lipoamide dehydrogenase deficiency, a disease with multiple physiological symptoms and significant morbidity [PMID 9934985]. Crystal structures of the components of the glycine cleavage complex have been determined from plant, animal, and bacterial sources. References include: P-protein [PMID 15791207], T-protein [PMID 15272174, 16051266], L-protein [PMID 10806386], and H-protein [PMID 10806386]. The reactions of the glycine cleavage complex are reversible, and also provide a route for glycine biosynthesis (see MetaCyc pathway glycine biosynthesis II).
